Ethanolamine degradation in Mangrovibacter plantisponsor

Class: Amine and polyamine degradation. Proteins placed by automatic annotation (unreviewed entries).

Member: ethanolamine ammonia-lyase (EC 4.3.1.7). Genes: eutC (DES37_11026, A0A317PV41), eutB (DES37_11027, A0A317PWF1)
  ethanolamine = acetaldehyde + NH4(+) [RHEA:15313]
